Chorismate biosynthesis in Aphis craccivora

Class: Metabolic intermediate biosynthesis. Proteins placed by automatic annotation (unreviewed entries).

Sub-pathway: chorismate from D-erythrose 4-phosphate and phosphoenolpyruvate
Step 5 of 7: shikimate kinase (EC 2.7.1.71). Genes: FWK35_00036506 (A0A6G0VNX4)
  shikimate + ATP = 3-phosphoshikimate + ADP + H(+) [RHEA:13121]
Step 7 of 7: chorismate synthase (EC 4.2.3.5). Genes: FWK35_00030243 (A0A6G0Y021)
  5-O-(1-carboxyvinyl)-3-phosphoshikimate = chorismate + phosphate [RHEA:21020]
